Organism: Schrenkiella parvula
Source: MapMan bin assignment (PLAZA 5.0)

Genes assigned to this bin (6):
Sp1g12920, Sp6g00740, Sp6g05690, Sp7g12210, Sp7g12240, Sp7g12380

MapMan bin: Protein homeostasis > autophagy > phagophore expansion > ATG8-binding cargo receptor activities > cargo receptor protein (PUX7/8/9/13)
Identifier: 19.3.3.1.4
Parent bin: Protein homeostasis > autophagy > phagophore expansion > ATG8-binding cargo receptor activities
